Organism: Candidatus Neptunochlamydia REUL1, genome GCF_963457595.1 (Chlamydiota); 4 of 11 orthologous groups of one pathway present.

- Upp, Uracil phosphoribosyltransferase (COG0035; EC 2.4.2.9): R2I63_RS00945 (WP_316357858.1, 111 aa)
- NrdB, Ribonucleotide reductase beta subunit (COG0208; EC 1.17.4.1): R2I63_RS08465 (WP_316356752.1, 341 aa)
- NrdA, Ribonucleotide reductase alpha subunit (COG0209; EC 1.17.4.1): R2I63_RS08470 (WP_316356754.1, 1076 aa)
- Tdk, Thymidine kinase (COG1435; EC 2.7.1.21): R2I63_RS05140 (WP_316359532.1, 206 aa)
Not found in this genome: Cdd (COG0295), SsnA (COG0402), PyrR (COG2065), Udk (COG0572), DeoA (COG0213), Udp (COG2820), URH1 (COG1957)

Pathway or system: Pyrimidine salvage.
